MapMan bin: Polyamine metabolism > polyamine degradation > FAD-dependent polyamine oxidase activities > peroxisomal polyamine oxidase (PAO2/3/4)
Species: Oryza alta
Database: MapMan bin assignment (PLAZA 5.0)
Identifier: 8.5.2.2
Parent bin: Polyamine metabolism > polyamine degradation > FAD-dependent polyamine oxidase activities

Genes assigned to this bin (6):
GWHGAZTO031527, GWHGAZTO045549, GWHGAZTO046035, GWHGAZTO032047, GWHGAZTO032049, GWHGAZTO046036
